Pathway: Nicotinate and nicotinamide metabolism - Roseinatronobacter sp. S2
KEGG pathway pbae00760
Organism: Roseinatronobacter sp. S2 (Prokaryotes > Bacteria > Alphaproteobacteria > Roseinatronobacter)
Derived from the reference map by orthology, which does not show that the pathway is active here.
Class: Metabolism > Metabolism of cofactors and vitamins

## NAD biosynthesis, aspartate => quinolinate => NAD (module M00115, complete in this genome)
1. L-Aspartate => Iminoaspartate. L-Aspartate + Oxygen <=> Iminoaspartate + Hydrogen peroxide (R00481, EC 1.4.3.16). Catalysed by L-aspartate oxidase: P8S53_09275.
2. Iminoaspartate => Quinolinate. Quinolinate + 2 H2O + Orthophosphate <=> Iminoaspartate + Glycerone phosphate (R04292, EC 2.5.1.72). Catalysed by quinolinate synthase: nadA (P8S53_09270).
3. Quinolinate => Nicotinate D-ribonucleotide. Nicotinate D-ribonucleotide + Diphosphate + CO2 <=> Quinolinate + 5-Phospho-alpha-D-ribose 1-diphosphate (R03348, EC 2.4.2.19). Catalysed by nicotinate-nucleotide pyrophosphorylase (carboxylating): nadC (P8S53_09280).
4. Nicotinate D-ribonucleotide <=> Deamino-NAD+. ATP + Nicotinate D-ribonucleotide <=> Diphosphate + Deamino-NAD+ (R03005, EC 2.7.7.18). Catalysed by nicotinate-nucleotide adenylyltransferase: P8S53_14905.
5. Deamino-NAD+ => NAD+. ATP + Deamino-NAD+ + Ammonia <=> AMP + Diphosphate + NAD+ (R00189, EC 6.3.1.5). Catalysed by NAD+ synthase: P8S53_13635.

## Further reactions
  Succinate semialdehyde => Succinate. Succinate semialdehyde + NAD+ + H2O <=> Succinate + NADH + H+ (R00713, EC 1.2.1.16). Catalysed by succinate-semialdehyde dehydrogenase / glutarate-semialdehyde dehydrogenase: P8S53_01025, P8S53_04020, P8S53_19120.
  Succinate semialdehyde => Succinate. Succinate semialdehyde + NADP+ + H2O <=> Succinate + NADPH + H+ (R00714, EC 1.2.1.16, 1.2.1.79). Catalysed by succinate-semialdehyde dehydrogenase / glutarate-semialdehyde dehydrogenase: P8S53_01025, P8S53_04020, P8S53_19120.
  Nicotinate D-ribonucleotide <=> Nicotinate. Nicotinate D-ribonucleotide + Diphosphate + ADP + Orthophosphate <=> Nicotinate + 5-Phospho-alpha-D-ribose 1-diphosphate + ATP + H2O + H+ (R01724, EC 6.3.4.21). Catalysed by nicotinate phosphoribosyltransferase: pncB (P8S53_01615).
  Nicotinate D-ribonucleotide => Nicotinate D-ribonucleoside. Nicotinate D-ribonucleotide + H2O <=> Nicotinate D-ribonucleoside + Orthophosphate (R03346, EC 3.1.3.5). Catalysed by 5'/3'-nucleotidase: surE (P8S53_06600).
  Nicotinate D-ribonucleoside <=> Nicotinate. Nicotinate D-ribonucleoside + Orthophosphate <=> Nicotinate + alpha-D-Ribose 1-phosphate + H+ (R02295, EC 2.4.2.1). Catalysed by purine-nucleoside phosphorylase: deoD (P8S53_10115).
  Deamino-NAD+ => Nicotinate D-ribonucleotide. Deamino-NAD+ + H2O <=> AMP + Nicotinate D-ribonucleotide (R03004, EC 3.6.1.22, 3.6.1.9). Catalysed by NAD+ diphosphatase: nudC (P8S53_10510); nucleoside triphosphate diphosphatase: mazG (P8S53_06795).
  Nicotinamide => Nicotinate. Nicotinamide + H2O <=> Nicotinate + Ammonia (R01268, EC 3.5.1.19). Catalysed by nicotinamidase/pyrazinamidase: pncA (P8S53_01610).
  NAD+ => Nicotinamide D-ribonucleotide. NAD+ + H2O <=> AMP + Nicotinamide D-ribonucleotide (R00103, EC 3.6.1.22, 3.6.1.9). Catalysed by NAD+ diphosphatase: nudC; nucleoside triphosphate diphosphatase: mazG.
  Nicotinamide D-ribonucleotide <=> NAD+. ATP + Nicotinamide D-ribonucleotide <=> Diphosphate + NAD+ (R00137, EC 2.7.7.18). Catalysed by nicotinate-nucleotide adenylyltransferase: P8S53_14905.
  NAD+ => NADP+. ATP + NAD+ <=> ADP + NADP+ (R00104, EC 2.7.1.23). Catalysed by NAD+ kinase: P8S53_07825.
  NAD+ => Nicotinamide. NAD+ + Histone N6-acetyl-L-lysine + H2O <=> Nicotinamide + Histone-L-lysine + O-Acetyl-ADP-ribose + H+ (R10633, EC 2.3.1.286). Catalysed by NAD-dependent protein deacetylase/lipoamidase: P8S53_13150.
  NAD+ => Nicotinamide. NAD+ + Protein N6-acetyl-L-lysine + H2O <=> Nicotinamide + Protein lysine + O-Acetyl-ADP-ribose + H+ (R10634, EC 2.3.1.286). Catalysed by NAD-dependent protein deacetylase/lipoamidase: P8S53_13150.
  NAD+ <=> NADP+. NADPH + NAD+ + H+ <=> NADP+ + NADH + H+ (R13176, EC 7.1.1.1). Catalysed by proton-translocating NAD(P)+ transhydrogenase subunit alpha: P8S53_14470; proton-translocating NAD(P)+ transhydrogenase subunit beta: P8S53_14465.
  Nicotinamide D-ribonucleotide => Nicotinate D-ribonucleotide. Nicotinamide D-ribonucleotide + H2O <=> Nicotinate D-ribonucleotide + Ammonia (R02322, EC 3.5.1.42). Catalysed by nicotinamide-nucleotide amidase: P8S53_08100.
  Nicotinamide D-ribonucleotide => Nicotinamide-beta-riboside. Nicotinamide D-ribonucleotide + H2O <=> Nicotinamide-beta-riboside + Orthophosphate (R02323, EC 3.1.3.5). Catalysed by 5'/3'-nucleotidase: surE.
  Nicotinamide-beta-riboside <=> Nicotinamide. Nicotinamide-beta-riboside + Orthophosphate <=> Nicotinamide + alpha-D-Ribose 1-phosphate (R02294, EC 2.4.2.1). Catalysed by purine-nucleoside phosphorylase: deoD.

## Modules complete in this genome
  NAD biosynthesis, aspartate => quinolinate => NAD (M00115)
